MapMan bin: Protein homeostasis > ubiquitin-proteasome system > N-degron pathways > Arg/N-degron pathway > N-terminal modification > Nt-glutamine amidase (NTAQ)
Species: Eucalyptus grandis
Database: MapMan bin assignment (PLAZA 5.0)
Identifier: 19.2.1.2.1.3
Parent bin: Protein homeostasis > ubiquitin-proteasome system > N-degron pathways > Arg/N-degron pathway > N-terminal modification

Genes assigned to this bin (1):
- LOC104444979 (protein N-terminal glutamine amidohydrolase)
